AMP biosynthesis via de novo pathway in Rhodobacter maris

Class: Purine metabolism. Proteins placed by automatic annotation (unreviewed entries).

Sub-pathway: AMP from IMP
Step 1 of 2: adenylosuccinate synthase (EC 6.3.4.4). Genes: purA (SAMN05877831_107140, A0A285STG5)
  IMP + L-aspartate + GTP = N(6)-(1,2-dicarboxyethyl)-AMP + GDP + phosphate + 2 H(+) [RHEA:15753]
Step 2 of 2: adenylosuccinate lyase (EC 4.3.2.2). Genes: SAMN05877831_102227 (A0A285RYU6)
  N(6)-(1,2-dicarboxyethyl)-AMP = fumarate + AMP [RHEA:16853]
  (2S)-2-[5-amino-1-(5-phospho-beta-D-ribosyl)imidazole-4-carboxamido]succinate = 5-amino-1-(5-phospho-beta-D-ribosyl)imidazole-4-carboxamide + fumarate [RHEA:23920]
